immunodeficiency 18
Mus musculus, Rat Genome Database disease ontology annotations

A primary immunodeficiency disease characterized by onset in infancy or early childhood of recurrent infections with variable severity that has material basis in homozygous or compound heterozygous mutation in the CD3E gene on chromosome 11q23.3.

Identifier: DOID:0111971
Synonyms: CD3-epsilon deficiency; IMD18; immunodeficiency due to defect in CD3-Epsilon
Parent terms: is a autosomal recessive disease; is a primary immunodeficiency disease
Evidence codes: ISO sequence orthology

Genes annotated directly (1):
- Cd3e (CD3 antigen, epsilon polypeptide): ISO from OMIM; ISO from ClinVar PMID:15546002
